One subsystem of EMBL GEMs Pedobacter agri PB92, a genome-scale metabolic model of Pedobacter agri PB92: 59 reactions and 31 genes.
The model file names no subsystems; reactions are grouped by the subsystem or pathway that their identifiers have in BiGG, VMH, KEGG or MetaCyc, so a group may be only a fragment of its pathway.

reaction | equation | compartment | EC | gene rule | PMID
2 Phosphoglycolate transport inout via proton symport | H+ [extracellular space] + 2-Phosphoglycolate [extracellular space] <-> 2-Phosphoglycolate [cytosol] + H+ [cytosol] | several | - | - | -
4-hydroxy-L-threonine transport | 4-Hydroxy-L-threonine [extracellular space] <-> 4-Hydroxy-L-threonine [periplasm] | several | - | OQZ29_RS00120 [WP_010600439_1] | -
L arabinitol transport via passive diffusion | L Arabinitol [extracellular space] <-> L Arabinitol [cytosol] | several | - | - | -
4 aminobenzoate extracellular to cytosol | 4-Aminobenzoate [extracellular space] <-> 4-Aminobenzoate [cytosol] | several | - | - | -
Adenosine transport in via proton symport | Adenosine [extracellular space] + H+ [extracellular space] -> Adenosine [cytosol] + H+ [cytosol] | several | - | OQZ29_RS12245 [WP_010602646_1] | -
L-arabinose transport via proton symport | L-Arabinose [extracellular space] + H+ [extracellular space] <-> L-Arabinose [cytosol] + H+ [cytosol] | several | - | OQZ29_RS00160 [WP_010600430_1] | -
L aspartate reversible transport via proton symport | L-Aspartate [extracellular space] + H+ [extracellular space] <-> L-Aspartate [cytosol] + H+ [cytosol] | several | - | OQZ29_RS16490 [WP_010601993_1] | -
Calcium transport inout via proton antiporter | Calcium [cytosol] + H+ [extracellular space] <-> H+ [cytosol] + Calcium [extracellular space] | several | - | OQZ29_RS09870 [WP_010601244_1] | -
Cadmium transport out via ABC system | ATP [cytosol] + Cadmium [cytosol] + H2O [cytosol] -> ADP [cytosol] + H+ [cytosol] + Phosphate [cytosol] + Cadmium [extracellular space] | several | 3.6.3.46 | WP_010602500.1 | -
COAt | CoA [extracellular space] <-> CoA [cytosol] | several | - | - | -
Cobalt (Co+2) transport via diffusion (extracellular to cytoplasm) | Co2+ [cytosol] <-> Co2+ [extracellular space] | several | - | WP_010601834.1 | -
Copper export via ATPase | ATP [cytosol] + Cu2+ [cytosol] + H2O [cytosol] -> ADP [cytosol] + H+ [cytosol] + Phosphate [cytosol] + Cu2+ [extracellular space] | several | 3.6.3.4 | OQZ29_RS06345 [WP_010602192_1] | -
Cytidine transport in via proton symport | Cytidine [extracellular space] + H+ [extracellular space] -> Cytidine [cytosol] + H+ [cytosol] | several | - | OQZ29_RS12245 [WP_010602646_1] | -
Diacetyl transport out via proton antiport | H+ [extracellular space] + Diacetyl [cytosol] -> H+ [cytosol] + Diacetyl [extracellular space] | several | - | - | -
Dodecanoate transport via proton symport | Dodecanoate (n-C12:0) [periplasm] + H+ [periplasm] -> Dodecanoate (n-C12:0) [cytosol] + H+ [cytosol] | several | - | OQZ29_RS22480 [WP_010600640_1] | -
Dextrin transport in via proton symport | H+ [extracellular space] + Dextrin [extracellular space] -> H+ [cytosol] + Dextrin [cytosol] | several | - | - | -
Iron (II) transport via ABC system | ATP [cytosol] + H2O [cytosol] + Fe2+ [extracellular space] -> ADP [cytosol] + Fe2+ [cytosol] + H+ [cytosol] + Phosphate [cytosol] | several | - | era [WP_010599011_1] or obgE [WP_010599937_1] | -
Fumarate reversible transport via symport | Fumarate [extracellular space] + H+ [extracellular space] <-> Fumarate [cytosol] + H+ [cytosol] | several | - | WP_010599457.1 | -
D galactose transport in via proton symport | D-Galactose [extracellular space] + H+ [extracellular space] -> D-Galactose [cytosol] + H+ [cytosol] | several | - | OQZ29_RS00160 [WP_010600430_1] or OQZ29_RS15745 [WP_010602890_1] | -
D-galacturonate transport via proton symport, reversible | D-Galacturonate [extracellular space] + H+ [extracellular space] <-> D-Galacturonate [cytosol] + H+ [cytosol] | several | - | OQZ29_RS01950 [WP_010603213_1] | -
D-gluconate transport via proton symport, reversible | D-Gluconate [extracellular space] + H+ [extracellular space] <-> D-Gluconate [cytosol] + H+ [cytosol] | several | - | OQZ29_RS15125 [WP_010600916_1] | -
D-glucuronate transport via proton symport, reversible | D-Glucuronate [extracellular space] + H+ [extracellular space] <-> D-Glucuronate [cytosol] + H+ [cytosol] | several | - | OQZ29_RS01950 [WP_010603213_1] | -
Glucan transport via ATP transporter | ATP [cytosol] + H2O [cytosol] + Beta-1,3/1,4-glucan (Barley, n=6, Glc beta1->3,4 Glc) [extracellular space] -> ADP [cytosol] + H+ [cytosol] + Phosphate [cytosol] + Beta-1,3/1,4-glucan (Barley, n=6, Glc beta1->3,4 Glc) [cytosol] | several | - | - | -
Glucan transport via ATP transporter | ATP [cytosol] + H2O [cytosol] + Beta-1,3/1,4-glucan (Barley, n=4, Glc beta1->3,4 Glc) [extracellular space] -> ADP [cytosol] + H+ [cytosol] + Phosphate [cytosol] + Beta-1,3/1,4-glucan (Barley, n=4, Glc beta1->3,4 Glc) [cytosol] | several | - | - | -
L glutamate transport via proton symport  reversible | L-Glutamate [extracellular space] + H+ [extracellular space] <-> L-Glutamate [cytosol] + H+ [cytosol] | several | - | OQZ29_RS06475 [WP_010599355_1] or OQZ29_RS16490 [WP_010601993_1] | -
Na+/glutamate symport | L-Glutamate [extracellular space] + Sodium [extracellular space] -> L-Glutamate [cytosol] + Sodium [cytosol] | several | - | OQZ29_RS16490 [WP_010601993_1] | -
Glycine betaine transport via proton symport, reversible | Glycine betaine [extracellular space] + H+ [extracellular space] <-> Glycine betaine [cytosol] + H+ [cytosol] | several | - | - | -
Glycerol transport via uniport (facilitated diffusion) | Glycerol [extracellular space] -> Glycerol [cytosol] | several | - | OQZ29_RS11065 [WP_010600884_1] | -
Hexadecanoate transport via proton symport | H+ [periplasm] + Hexadecanoate (n-C16:0) [periplasm] -> H+ [cytosol] + Hexadecanoate (n-C16:0) [cytosol] | several | - | OQZ29_RS07845 [WP_029204207_1] | -
Hexanesulfonate transport via ABC system | ATP [cytosol] + H2O [cytosol] + Hexanesulfonate [extracellular space] -> ADP [cytosol] + H+ [cytosol] + Phosphate [cytosol] + Hexanesulfonate [cytosol] | several | - | - | -
Inosine transport in via proton symport | H+ [extracellular space] + Inosine [extracellular space] -> H+ [cytosol] + Inosine [cytosol] | several | - | OQZ29_RS12245 [WP_010602646_1] | -
Inositol transport in via proton symport | H+ [extracellular space] + Myo-Inositol [extracellular space] <-> H+ [cytosol] + Myo-Inositol [cytosol] | several | - | - | -
Potassium ABC transporter | ATP [cytosol] + H2O [cytosol] + Potassium [extracellular space] -> ADP [cytosol] + H+ [cytosol] + Potassium [cytosol] + Phosphate [cytosol] | several | 3.6.3.12 | OQZ29_RS14975 [WP_010599947_1] and kdpB [WP_010599948_1] and kdpA [WP_010599949_1] | -
Potassium transport via uniport (facilitated diffusion) | Potassium [extracellular space] -> Potassium [cytosol] | several | - | OQZ29_RS12695 [WP_010601067_1] | -
Lactose transport via PEP:Pyr PTS | Phosphoenolpyruvate [cytosol] + Lactose [extracellular space] -> Pyruvate [cytosol] + Lactose-6-phosphate [cytosol] | several | - | - | -
Laminoribiose transport via ABC-transporter | ATP [cytosol] + H2O [cytosol] + Laminaribiose [extracellular space] -> ADP [cytosol] + H+ [cytosol] + Phosphate [cytosol] + Laminaribiose [cytosol] | several | - | - | -
L malate reversible transport via proton symport | H+ [extracellular space] + L-Malate [extracellular space] <-> H+ [cytosol] + L-Malate [cytosol] | several | - | WP_010599457.1 | -
Malate transport via diffusion (periplasm to cytosol) | H+ [periplasm] + L-Malate [periplasm] <-> H+ [cytosol] + L-Malate [cytosol] | several | - | - | -
Mannotetraose transport via ABC transporter | ATP [cytosol] + H2O [cytosol] + Mannotetraose [extracellular space] -> ADP [cytosol] + H+ [cytosol] + Phosphate [cytosol] + Mannotetraose [cytosol] | several | - | - | -
Magnesium transport in/out via permease (no H+) | Magnesium [extracellular space] -> Magnesium [cytosol] | several | - | WP_010600462.1 or WP_010601834.1 or mgtE [WP_010601835_1] | -
Manganese transport in via proton symport | H+ [extracellular space] + Mn2+ [extracellular space] -> H+ [cytosol] + Mn2+ [cytosol] | several | - | OQZ29_RS16765 [WP_010602068_1] | -
Molybdate transport via ABC system | ATP [cytosol] + H2O [cytosol] + Molybdate [extracellular space] -> ADP [cytosol] + H+ [cytosol] + Molybdate [cytosol] + Phosphate [cytosol] | several | 3.6.3.29 | (modA [WP_010600385_1] and WP_010600386.1 and OQZ29_RS21050 [WP_010600387_1]) or (WP_010600386.1 and OQZ29_RS21050 [WP_010600387_1] and WP_010602088.1) | -
Sodium proton antiporter (H:NA is 2) | Sodium [cytosol] + 2 H+ [extracellular space] -> 2 H+ [cytosol] + Sodium [extracellular space] | several | - | nhaA [WP_010601773_1] | -
Nickel transport via ABC system | ATP [cytosol] + H2O [cytosol] + Nickel [extracellular space] -> ADP [cytosol] + H+ [cytosol] + Nickel [cytosol] + Phosphate [cytosol] | several | 3.6.3.24 | - | -
O-antigen unit (O5) translocase | H+ [periplasm] + Undecaprenyl diphosphate galactose-rhamnose-mannose-abequose-acetyl [cytosol] -> H+ [cytosol] + Undecaprenyl diphosphate galactose-rhamnose-mannose-abequose-acetyl [periplasm] | several | - | - | -
O-antigen unit (O5) translocase | Undecaprenyl diphosphate galactose-rhamnose-mannose-abequose-acetyl [periplasm] -> Undecaprenyl diphosphate galactose-rhamnose-mannose-abequose-acetyl [extracellular space] | several | - | - | -
Octadecanoate transport via proton symport | H+ [periplasm] + Octadecanoate (n-C18:0) [periplasm] -> H+ [cytosol] + Octadecanoate (n-C18:0) [cytosol] | several | - | - | -
Octadecenoate transport via proton symport | H+ [periplasm] + Octadecenoate (n-C18:1) [periplasm] -> H+ [cytosol] + Octadecenoate (n-C18:1) [cytosol] | several | - | - | -
Inorganic diphosphatase (sodium translocation) | H2O [cytosol] + Sodium [cytosol] + Diphosphate [cytosol] -> H+ [cytosol] + 2 Phosphate [cytosol] + Sodium [extracellular space] | several | - | OQZ29_RS15785 [WP_010603109_1] | -
Raffinose transport in via proton symport | H+ [extracellular space] + Raffinose [extracellular space] -> H+ [cytosol] + Raffinose [cytosol] | several | - | - | -
Spermidine transport via ABC system | ATP [cytosol] + H2O [cytosol] + Spermidine [extracellular space] -> ADP [cytosol] + H+ [cytosol] + Phosphate [cytosol] + Spermidine [cytosol] | several | 3.6.3.31 | - | -
Sulfur diffusion | Sulfur [extracellular space] <-> Sulfur [cytosol] | several | - | none (spontaneous) | -
Sulfate transport via ABC system | ATP [cytosol] + H2O [cytosol] + Sulfate [extracellular space] -> ADP [cytosol] + H+ [cytosol] + Phosphate [cytosol] + Sulfate [cytosol] | several | 3.6.3.25 | - | -
Thiamine transport via ABC system | ATP [cytosol] + H2O [cytosol] + Thiamin [extracellular space] -> ADP [cytosol] + H+ [cytosol] + Phosphate [cytosol] + Thiamin [cytosol] | several | - | - | -
Thymidine transport in via proton symport | H+ [extracellular space] + Thymidine [extracellular space] -> H+ [cytosol] + Thymidine [cytosol] | several | - | OQZ29_RS12245 [WP_010602646_1] | -
Tetradecanoate transport via proton symport | H+ [periplasm] + Tetradecanoate (n-C14:0) [periplasm] -> H+ [cytosol] + Tetradecanoate (n-C14:0) [cytosol] | several | - | OQZ29_RS22480 [WP_010600640_1] | -
Xylotriose ABC transport | ATP [cytosol] + H2O [cytosol] + Xylotriose [extracellular space] -> ADP [cytosol] + H+ [cytosol] + Phosphate [cytosol] + Xylotriose [cytosol] | several | - | - | -
Xylobiose ABC transport | ATP [cytosol] + H2O [cytosol] + Xylobiose [extracellular space] -> ADP [cytosol] + H+ [cytosol] + Phosphate [cytosol] + Xylobiose [cytosol] | several | - | - | -
D-xylose transport in via proton symport | H+ [extracellular space] + D-Xylose [extracellular space] -> H+ [cytosol] + D-Xylose [cytosol] | several | - | OQZ29_RS00160 [WP_010600430_1] | -

Genes: OQZ29_RS00120, OQZ29_RS12245, OQZ29_RS00160, OQZ29_RS16490, OQZ29_RS09870, WP_010602500.1, WP_010601834.1, OQZ29_RS06345, OQZ29_RS22480, era, obgE, WP_010599457.1, OQZ29_RS15745, OQZ29_RS01950, OQZ29_RS15125, OQZ29_RS06475, OQZ29_RS11065, OQZ29_RS07845, OQZ29_RS14975, kdpB, kdpA, OQZ29_RS12695, WP_010600462.1, mgtE, OQZ29_RS16765, modA, WP_010600386.1, OQZ29_RS21050, WP_010602088.1, nhaA, OQZ29_RS15785

Subsystem: Transport